# Dapp1
Organism: Mus musculus (translated from human by orthology)
Evidence: text mining, prediction, high-throughput screens or automatic expansion of pathway diagrams; not curated as such by hand
Identifier: Q9QXT1
Protein name: Dual adapter for phosphotyrosine and 3-phosphotyrosine and 3-phosphoinositide

Text-mined or predicted regulation:
- Egfr (Epidermal growth factor receptor) acts on Dapp1 [BEL-Large-Corpus; PMID 10880360]
- Insr (Insulin receptor) acts on Dapp1 [BEL-Large-Corpus; PMID 10880360]
- Transcription factors without a cited paper, each regulates transcription of Dapp1: Cebpa, Ctcf, E2f1, Egr1, Fos, Gata3, Stat1, Tfap2c [PAZAR, DoRothEA confidence D]; Foxa1 [JASPAR, PAZAR, DoRothEA confidence C]; Spi1 [ARACNe-GTEx, ENCODE-proximal, PAZAR, DoRothEA confidence D]; Terf2 [ReMap, DoRothEA confidence D]
- Phosphorylation at Tyr139 by Fyn [NCI-PID; PMID 10770799, 11102801, 14688341]; Blk [NCI-PID; PMID 10770799, 11102801, 14688341]; Yes1 [NCI-PID; PMID 10770799, 11102801, 14688341]; Hck [NCI-PID; PMID 10770799, 11102801, 14688341]; Fgr [NCI-PID; PMID 10770799, 11102801, 14688341]; Insr [BEL-Large-Corpus; PMID 10880360]; Egfr [BEL-Large-Corpus; PMID 10880360]